Organism: Eragrostis curvula
Source: MapMan bin assignment (PLAZA 5.0)

Genes assigned to this bin (5):
EJB05_00734, EJB05_05714, EJB05_07632, EJB05_43031, EJB05_45918

MapMan bin: Protein homeostasis > ubiquitin-proteasome system > ubiquitin-fold protein conjugation > Cullin-based ubiquitylation complexes > CUL3-BTB E3 ubiquitin ligase complexes > BTB/POZ substrate adaptor activities > substrate adaptor (NPY)
Identifier: 19.2.2.8.2.2.8
Parent bin: Protein homeostasis > ubiquitin-proteasome system > ubiquitin-fold protein conjugation > Cullin-based ubiquitylation complexes > CUL3-BTB E3 ubiquitin ligase complexes > BTB/POZ substrate adaptor activities
